Organism: Gallus gallus

Inferred computationally, by protein orthology, from the curated human pathway; names of forms and residue numbers follow that pathway's proteins.

Steps in order:

(1) GALNT3 transfers GalNAc to FGF23
Reaction: FGF23(25-251) + UDP-GalNAc -> GalNAc-T178-FGF23(25-251) + UDP
Compartment: Golgi lumen
Catalyst: GALNT3 [Golgi membrane], polypeptide N-acetylgalactosaminyltransferase activity (EC 2.4.1.41)
Where:
  UDP-GalNAc = UDP-N-acetyl-D-galactosamine(2-)
  GalNAc-T178-FGF23(25-251): with O-(N-acetylamino)galactosyl-L-threonine at 178
References, PMID: 16638743
Next: step 2

(2) GalNAc-T178-FGF23(25-251) translocates from Golgi lumen to extracellular region
Reaction: GalNAc-T178-FGF23(25-251) [Golgi lumen] -> GalNAc-T178-FGF23(25-251) [extracellular region]
References, PMID: 16638743
Next: step 3

(3) FGFR3c binds to FGF
Reaction: HS [extracellular region] + 2 FGFR3c [plasma membrane] + 2 FGFR2c-binding FGFs [extracellular region] -> FGFR3c homodimer bound to FGF [plasma membrane]
Activators (+): HS [extracellular region]
Where:
  HS = heparan sulfate
  FGFR2c-binding FGFs = any of FGF1, FGF2(143-288), FGF4(31-206), FGF5-1, FGF8-1, FGF9, FGF16, FGF18, FGF20, GalNAc-T178-FGF23(25-251)
  FGFR3c homodimer bound to FGF = complex of HS, FGFR3c homodimer, 2 FGFR2c-binding FGFs
  FGFR3c homodimer = complex of 2 FGFR3c
References, PMID: 16597617, 1556106, 24216509, 15863029
Next: step 4

(4) Autocatalytic phosphorylation of FGFR3c
Reaction: 12 ATP [cytosol] + FGFR3c homodimer bound to FGF [plasma membrane] -> 12 ADP [cytosol] + Activated FGFR3c homodimer [plasma membrane]
Catalyst: FGFR3c homodimer bound to FGF [plasma membrane], protein tyrosine kinase activity (EC 2.7.10.2)
Where:
  Activated FGFR3c homodimer = complex of HS, 2 p-6Y-FGFR3c (FGFR3), 2 FGFR2c-binding FGFs
  p-6Y-FGFR3c (FGFR3): with O4'-phospho-L-tyrosine at 577, O4'-phospho-L-tyrosine at 647, O4'-phospho-L-tyrosine at 648, O4'-phospho-L-tyrosine at 724, O4'-phospho-L-tyrosine at 760, O4'-phospho-L-tyrosine at 770
References, PMID: 8622701, 11294897, 1379698, 1656221
Leads on, in another pathway, to: Activated FGFR3 binds FRS3; Activated FGFR3 binds SHC1; Activated FGFR3 binds FRS2; Activated FGFR3 binds PLCG1

Genes (12): FGF1, FGF16, FGF18, FGF2, FGF20, FGF23, FGF4, FGF5, FGF8, FGF9, FGFR3, GALNT3

Pathway: FGFR3c ligand binding and activation
Reactome R-GGA-190372; GO: fibroblast growth factor receptor signaling pathway (GO:0008543)

Parent pathway: FGFR3 ligand binding and activation

References, PMID: 16597617